Tyrosine metabolism in Enterococcus dispar ATCC 51266
Subsystem of AGORA2 Enterococcus dispar ATCC 51266, a genome-scale metabolic model of Enterococcus dispar ATCC 51266, version 2.01. It holds 6 reactions and 11 genes.

- 3,4-Dihydroxymandelaldehyde + proton + Nicotinamide adenine dinucleotide - reduced <-> 3,4-Dihydroxyphenylethyleneglycol + Nicotinamide adenine dinucleotide in the cytosol. 3, 4-Dihydroxyphenylethyleneglycol:NAD+ Oxidoreductase (EC 1.1.1.1), encoded by g.29867.CDS.1226 or g.29867.CDS.1201 or g.29867.CDS.1556.
- L-dopa + proton -> Carbon dioxide + Dopamine in the cytosol. 3-Hydroxy-L-Tyrosine Carboxy-Lyase (EC 4.1.1.28), encoded by 1139219.4.2104.peg.
- Nicotinamide adenine dinucleotide + Prephenate -> 3-(4-hydroxyphenyl)pyruvate + Carbon dioxide + Nicotinamide adenine dinucleotide - reduced in the cytosol. prephenate dehydrogenase (EC 1.3.1.12), encoded by 1139219.4.373_15.peg.
- 2-Oxoglutarate + L-tyrosine <-> 3-(4-hydroxyphenyl)pyruvate + L-glutamate in the cytosol. Tyrosine Transaminase (EC 2.6.1.1, 2.6.1.5, 2.6.1.57, 2.6.1.9), encoded by 1139219.4.1472_21.peg or 1139219.4.1562_20.peg or 1139219.4.1835_21.peg or 1139219.4.2628_21.peg or 1139219.4.677_21.peg.
- Nicotinamide adenine dinucleotide phosphate + Prephenate -> 3-(4-hydroxyphenyl)pyruvate + Carbon dioxide + Nicotinamide adenine dinucleotide phosphate - reduced in the cytosol. PrephenateNADP+ oxidoreductase(decarboxylating) (EC 1.3.1.13), encoded by g.29867.CDS.237.
- proton + L-tyrosine -> Carbon dioxide + Tyramine in the cytosol. L-Tyrosine Carboxy-Lyase (EC 4.1.1.25, 4.1.1.28), encoded by 1139219.4.2104.peg.